# Pentose phosphate pathway - Anaerobacillus isosaccharinicus
KEGG pathway aia00030
Organism: Anaerobacillus isosaccharinicus (Prokaryotes > Bacteria > Bacilli > Anaerobacillus)
Genes are placed on KEGG's reference pathway by orthology. The organism may not use every step.
Class: Metabolism > Carbohydrate metabolism

[Pentose phosphate pathway, non-oxidative phase, fructose-6P => ribose-5P (module M00007, complete in this genome)]
(1) D-Fructose 6-phosphate + D-Glyceraldehyde 3-phosphate <=> D-Erythrose 4-phosphate + D-Xylulose 5-phosphate (R01067, EC 2.2.1.1). Catalysed by transketolase: tkt (AWH56_017820).
(2) D-Erythrose 4-phosphate + D-Fructose 6-phosphate <=> Sedoheptulose 7-phosphate + D-Glyceraldehyde 3-phosphate. Sedoheptulose 7-phosphate + D-Glyceraldehyde 3-phosphate <=> D-Erythrose 4-phosphate + D-Fructose 6-phosphate (R08575, EC 2.2.1.2). Catalysed by transaldolase: fsa (AWH56_006425).
(3) Sedoheptulose 7-phosphate + D-Glyceraldehyde 3-phosphate <=> D-Ribose 5-phosphate + D-Xylulose 5-phosphate (R01641, EC 2.2.1.1). Catalysed by transketolase: tkt.
(4) D-Xylulose 5-phosphate <=> D-Ribulose 5-phosphate. D-Ribulose 5-phosphate <=> D-Xylulose 5-phosphate (R01529, EC 5.1.3.1). Catalysed by ribulose-phosphate 3-epimerase: rpe (AWH56_017055).
(5) D-Ribulose 5-phosphate <=> D-Ribose 5-phosphate. D-Ribose 5-phosphate <=> D-Ribulose 5-phosphate (R01056, EC 5.3.1.6). Catalysed by ribose 5-phosphate isomerase B: rpiB (AWH56_006350).

[Formaldehyde assimilation, ribulose monophosphate pathway (module M00345, complete in this genome)]
(1) D-Ribulose 5-phosphate + Formaldehyde <=> D-arabino-Hex-3-ulose 6-phosphate (R05338, EC 4.1.2.43). Catalysed by 3-hexulose-6-phosphate synthase: hxlA (AWH56_012125).
(2) D-arabino-Hex-3-ulose 6-phosphate <=> D-Fructose 6-phosphate (R05339, EC 5.3.1.27). Catalysed by 6-phospho-3-hexuloisomerase: hxlB (AWH56_012130).
(3) D-Fructose 6-phosphate => D-Fructose 1,6-bisphosphate. ATP + D-Fructose 6-phosphate <=> ADP + D-Fructose 1,6-bisphosphate (R00756, EC 2.7.1.11). Catalysed by 6-phosphofructokinase 1: pfkA (AWH56_014270), pfkA (AWH56_015330).
(4) D-Fructose 1,6-bisphosphate <=> D-Glyceraldehyde 3-phosphate. D-Fructose 1,6-bisphosphate <=> Glycerone phosphate + D-Glyceraldehyde 3-phosphate (R01068, EC 4.1.2.13). Catalysed by fructose-bisphosphate aldolase, class II: AWH56_006430.

[Pentose phosphate pathway (Pentose phosphate cycle) (module M00004, partly present)]
(1) beta-D-Glucose 6-phosphate => D-Glucono-1,5-lactone 6-phosphate. beta-D-Glucose 6-phosphate + NADP+ <=> D-Glucono-1,5-lactone 6-phosphate + NADPH + H+ (R02736, EC 1.1.1.363, 1.1.1.49). Catalysed by glucose-6-phosphate 1-dehydrogenase: zwf (AWH56_017900). Alternatively: beta-D-Glucose 6-phosphate + NAD+ <=> D-Glucono-1,5-lactone 6-phosphate + NADH + H+ (R10907, EC 1.1.1.363). Catalysed by glucose-6-phosphate 1-dehydrogenase: zwf.
(2) D-Glucono-1,5-lactone 6-phosphate => 6-Phospho-D-gluconate. Reaction R02035. No gene is listed for this step.
(3) 6-Phospho-D-gluconate => D-Ribulose 5-phosphate. 6-Phospho-D-gluconate + NADP+ <=> D-Ribulose 5-phosphate + CO2 + NADPH + H+ (R01528, EC 1.1.1.44). Catalysed by 6-phosphogluconate dehydrogenase: gndA (AWH56_017890). Alternatively: 6-Phospho-D-gluconate + NAD+ <=> D-Ribulose 5-phosphate + CO2 + NADH + H+ (R10221, EC 1.1.1.343). Catalysed by 6-phosphogluconate dehydrogenase: gndA.
(4) D-Ribulose 5-phosphate <=> D-Xylulose 5-phosphate. Reaction R01529 (rpe), as in step 4 of module M00007.
(5) From the product of step 3: D-Ribulose 5-phosphate <=> D-Ribose 5-phosphate. Reaction R01056 (rpiB), as in step 5 of module M00007.
(6) D-Ribose 5-phosphate + D-Xylulose 5-phosphate <=> Sedoheptulose 7-phosphate + D-Glyceraldehyde 3-phosphate. Reaction R01641 (tkt), as in step 3 of module M00007.
(7) Sedoheptulose 7-phosphate + D-Glyceraldehyde 3-phosphate <=> D-Erythrose 4-phosphate + D-Fructose 6-phosphate. Reaction R08575 (fsa), as in step 2 of module M00007.
(8) D-Erythrose 4-phosphate + D-Xylulose 5-phosphate <=> D-Fructose 6-phosphate + D-Glyceraldehyde 3-phosphate. Reaction R01067 (tkt), as in step 1 of module M00007.
(9) D-Fructose 6-phosphate <=> alpha-D-Glucose 6-phosphate. alpha-D-Glucose 6-phosphate <=> D-Fructose 6-phosphate (R13199, EC 5.3.1.9). Catalysed by glucose-6-phosphate isomerase: AWH56_012030.
(10) alpha-D-Glucose 6-phosphate <=> beta-D-Glucose 6-phosphate (R02739, EC 5.3.1.9). Catalysed by glucose-6-phosphate isomerase: AWH56_012030.

[Further reactions]
* 2-Dehydro-3-deoxy-6-phospho-D-gluconate <=> D-Glyceraldehyde 3-phosphate + Pyruvate (R05605, EC 4.1.2.14). Catalysed by 2-dehydro-3-deoxyphosphogluconate aldolase / (4S)-4-hydroxy-2-oxoglutarate aldolase: AWH56_012110, AWH56_013605.
* D-Ribose 5-phosphate <=> 5-Phospho-alpha-D-ribose 1-diphosphate. ATP + D-Ribose 5-phosphate <=> AMP + 5-Phospho-alpha-D-ribose 1-diphosphate (R01049, EC 2.7.6.1). Catalysed by ribose-phosphate pyrophosphokinase: AWH56_007565.
* D-Glyceraldehyde => D-Glycerate. D-Glyceraldehyde + H2O + Oxidized ferredoxin <=> D-Glycerate + H+ + Reduced ferredoxin (R08571, EC 1.2.7.5). Catalysed by aldehyde:ferredoxin oxidoreductase: AWH56_025605.
* 2-Dehydro-3-deoxy-D-gluconate => 2-Dehydro-3-deoxy-6-phospho-D-gluconate. ATP + 2-Dehydro-3-deoxy-D-gluconate <=> ADP + 2-Dehydro-3-deoxy-6-phospho-D-gluconate (R01541, EC 2.7.1.45). Catalysed by 2-dehydro-3-deoxygluconokinase: AWH56_012080, AWH56_013585.
* D-Fructose 1,6-bisphosphate => D-Fructose 6-phosphate. D-Fructose 1,6-bisphosphate + H2O <=> D-Fructose 6-phosphate + Orthophosphate (R00762, EC 3.1.3.11). Catalysed by fructose-1,6-bisphosphatase II: glpX (AWH56_006415), glpX (AWH56_010910).
* alpha-D-Glucose 6-phosphate <=> beta-D-Fructose 6-phosphate (R02740, EC 5.3.1.9). Catalysed by glucose-6-phosphate isomerase: AWH56_012030.
* D-Gluconic acid => 6-Phospho-D-gluconate. ATP + D-Gluconic acid <=> ADP + 6-Phospho-D-gluconate (R01737, EC 2.7.1.12). Catalysed by gluconokinase: AWH56_012895.
* alpha-D-Ribose 1-phosphate <=> D-Ribose 5-phosphate (R01057, EC 5.4.2.2, 5.4.2.7). Catalysed by phosphoglucomutase: AWH56_002210; phosphopentomutase: deoB (AWH56_025485).
* 2-Deoxy-D-ribose 1-phosphate <=> 2-Deoxy-D-ribose 5-phosphate (R02749, EC 5.4.2.7). Catalysed by phosphopentomutase: deoB.
* 2-Deoxy-D-ribose 5-phosphate <=> D-Glyceraldehyde 3-phosphate. 2-Deoxy-D-ribose 5-phosphate <=> D-Glyceraldehyde 3-phosphate + Acetaldehyde (R01066, EC 4.1.2.4). Catalysed by deoxyribose-phosphate aldolase: deoC (AWH56_000395).

[Modules complete in this genome]
* Formaldehyde assimilation, ribulose monophosphate pathway (M00345)
* PRPP biosynthesis, ribose-5P => PRPP (M00005)
* Pentose phosphate pathway, non-oxidative phase, fructose-6P => ribose-5P (M00007)
